Lipoprotein biosynthesis (N-acyl transfer) in Bartonella callosciuri

Class: Protein modification. Proteins placed by automatic annotation (unreviewed entries).

Member: apolipoprotein N-acyltransferase (EC 2.3.1.269). Genes: lnt (HNQ69_000505, A0A840NPB7)
  N-terminal S-1,2-diacyl-sn-glyceryl-L-cysteinyl-[lipoprotein] + a glycerophospholipid = N-acyl-S-1,2-diacyl-sn-glyceryl-L-cysteinyl-[lipoprotein] + a 2-acyl-sn-glycero-3-phospholipid + H(+) [RHEA:48228]
